A KEGG organism pathway
Organism: Allobosea vestrisii (Prokaryotes > Bacteria > Alphaproteobacteria > Allobosea)
The steps and any description are KEGG's general ones. This genome's genes are matched to them by orthology.

[Interactions and regulation (reference wiring, genes placed by orthology)]
- Orthophosphate is linked to QO058_16830 [phoR] (relation type not given).
- QO058_16830 [phoR] activates phoB by phosphorylation.
- phoB induces expression of QO058_08295 [ALP].
- Potassium cation is linked to QO058_06740 [envZ] (relation type not given).
- QO058_06740 [envZ] activates QO058_06735 [ompR] by phosphorylation.
- Potassium cation activates QO058_01185 [kdpD].
- QO058_01185 [kdpD] activates QO058_01180 [kdpE] by phosphorylation.
- QO058_01180 [kdpE] induces expression of kdpA and kdpC.
- Nitrogen is linked to QO058_00985 [glnL] and QO058_00995 [ntrY] (relation type not given).
- QO058_00995 [ntrY] activates QO058_01000 [ntrX] by phosphorylation.
- QO058_00985 [glnL] activates ntrC by phosphorylation.
- ntrC induces expression of glnA/QO058_00015 [glnA].
- The complex of QO058_06245 [cheA]/QO058_07105 [cheA] + QO058_00660 [mcp] group (QO058_00660 [mcp], QO058_03915 [mcp], QO058_04365 [mcp], QO058_04370 [mcp], QO058_06235 [mcp], QO058_06265 [mcp], QO058_06315 [mcp], QO058_06780 [mcp], QO058_07540 [mcp], QO058_08245 [mcp], QO058_11845 [mcp], QO058_16115 [mcp], QO058_22850 [mcp], QO058_24365 [mcp], QO058_24705 [mcp], QO058_25665 [mcp], QO058_25920 [mcp], QO058_16770 [mcp], QO058_21770 [mcp], QO058_21975 [mcp]) + QO058_06240 [cheW]/QO058_07110 [cheW] activates QO058_06215 [cheY] group (QO058_06215 [cheY], QO058_06250 [cheY], QO058_07115 [cheY], QO058_22645 [cheY]) and cheB/QO058_11560 [cheBR] by phosphorylation.
- cheB/QO058_11560 [cheBR] inhibits QO058_00660 [mcp] group by demethylation.
- QO058_02690 [cheR] group (QO058_02690 [cheR], QO058_06230 [cheR], QO058_07125 [cheR], QO058_11560 [cheBR]) activates QO058_00660 [mcp] group by methylation.
- QO058_23520 [divJ] activates QO058_03050 [pleD] and QO058_03055 [divK] by phosphorylation.
- QO058_03055 [divK] activates QO058_25440 [pleC].
- QO058_03055 [divK] indirectly inhibits QO058_04825 [cckA].
- QO058_04825 [cckA] activates QO058_07100 [chpT] by phosphorylation.
- QO058_07100 [chpT] inhibits QO058_13095 [cpdR] by phosphorylation.
- QO058_07100 [chpT] activates QO058_07130 [ctrA] by phosphorylation.
- QO058_25440 [pleC] activates QO058_03050 [pleD] by phosphorylation.
- QO058_03050 [pleD] is linked to 3',5'-Cyclic diGMP (relation type not given).
- QO058_16390 [regB] activates QO058_16385 [regA] by phosphorylation.
- QO058_16385 [regA] induces expression of QO058_10915 [CYC] group (QO058_10915 [CYC], QO058_11020 [CYC], QO058_18110 [CYC], QO058_18565 [CYC], QO058_21810 [CYC], QO058_22495 [CYC]), petA, QO058_06890 [fbcH], QO058_06885 [CYC1]/QO058_06890 [fbcH], QO058_23120 [cydA] and cydB.

[Genes]
- QO058_16830: ATP-binding protein [K07636; EC 2.7.13.3]
- phoB (QO058_16860): phosphate regulon transcriptional regulator PhoB [K07657]
- QO058_08295: alkaline phosphatase [K01077; EC 3.1.3.1]
- QO058_27660: alkaline phosphatase D family protein [K01113; EC 3.1.3.1]
- pstS (QO058_16835): phosphate ABC transporter substrate-binding protein PstS [K02040]
- QO058_18880: substrate-binding domain-containing protein [K02040]
- pstS (QO058_23645): phosphate ABC transporter substrate-binding protein PstS [K02040]
- QO058_21630: phosphatase PAP2 family protein [K09474; EC 3.1.3.2]
- QO058_27450: phosphatase PAP2 family protein [K09474; EC 3.1.3.2]
- QO058_06740: ATP-binding protein [K07638; EC 2.7.13.3]
- QO058_06735: response regulator [K07659]
- QO058_05525: Do family serine endopeptidase [K04771; EC 3.4.21.107]
- QO058_01035: efflux RND transporter periplasmic adaptor subunit [K07799]
- QO058_04835: efflux RND transporter periplasmic adaptor subunit [K07799]
- QO058_12765: MotA/TolQ/ExbB proton channel family protein [K02556]
- QO058_01185: sensor histidine kinase KdpD [K07646; EC 2.7.13.3]
- QO058_01180: response regulator [K07667]
- kdpA (QO058_01200): potassium-transporting ATPase subunit KdpA [K01546]
- kdpC (QO058_01190): potassium-transporting ATPase subunit KdpC [K01548]
- QO058_28060: winged helix-turn-helix domain-containing protein [K07772]
- QO058_17025: response regulator transcription factor [K07773]
- QO058_04690: tripartite tricarboxylate transporter permease [K07793]
- QO058_05240: tripartite tricarboxylate transporter permease [K07793]
- QO058_09605: tripartite tricarboxylate transporter permease [K07793]
- QO058_10335: tripartite tricarboxylate transporter permease [K07793]
- QO058_23235: tripartite tricarboxylate transporter permease [K07793]
- QO058_24275: tripartite tricarboxylate transporter permease [K07793]
- QO058_26085: tripartite tricarboxylate transporter permease [K07793]
- QO058_30590: tripartite tricarboxylate transporter permease [K07793]
- QO058_07805: tripartite tricarboxylate transporter permease [K07793]
- QO058_04685: tripartite tricarboxylate transporter TctB family protein [K07794]
- QO058_05245: tripartite tricarboxylate transporter TctB family protein [K07794]
- QO058_07800: tripartite tricarboxylate transporter TctB family protein [K07794]
- QO058_09610: tripartite tricarboxylate transporter TctB family protein [K07794]
- QO058_10345: tripartite tricarboxylate transporter TctB family protein [K07794]
- QO058_12200: tripartite tricarboxylate transporter TctB family protein [K07794]
- QO058_14960: tripartite tricarboxylate transporter TctB family protein [K07794]
- QO058_23240: tripartite tricarboxylate transporter TctB family protein [K07794]
- QO058_24270: tripartite tricarboxylate transporter TctB family protein [K07794]
- QO058_26090: tripartite tricarboxylate transporter TctB family protein [K07794]
- QO058_03285: tripartite tricarboxylate transporter substrate binding protein [K07795]
- QO058_05250: tripartite tricarboxylate transporter substrate binding protein [K07795]
- QO058_07795: tripartite tricarboxylate transporter substrate binding protein [K07795]
- QO058_10340: tripartite tricarboxylate transporter substrate binding protein [K07795]
- QO058_12195: tripartite tricarboxylate transporter substrate binding protein [K07795]
- QO058_12225: tripartite tricarboxylate transporter substrate-binding protein [K07795]
- QO058_14965: tripartite tricarboxylate transporter substrate binding protein [K07795]
- QO058_24265: tripartite tricarboxylate transporter substrate-binding protein [K07795]
- QO058_26095: tripartite tricarboxylate transporter substrate binding protein [K07795]
- QO058_23230: tripartite tricarboxylate transporter substrate-binding protein [K07795]
- QO058_14985: tripartite tricarboxylate transporter substrate-binding protein [K07795]
- dnaA (QO058_16525): chromosomal replication initiator protein DnaA [K02313]
- QO058_16435: sensor histidine kinase [K14980; EC 2.7.13.3]
- QO058_12785: M15 family metallopeptidase [K08641; EC 3.4.13.22]
- QO058_02800: CoA ester lyase [K01644; EC 4.1.3.34]
- QO058_14920: CoA ester lyase [K01644; EC 4.1.3.34]
- QO058_20685: CoA ester lyase [K01644; EC 4.1.3.34]
- QO058_14485: response regulator transcription factor [K07684]
- QO058_28910: response regulator transcription factor [K07684]
- QO058_05285: spore coat U domain-containing protein [K27078]
- QO058_05300: spore coat protein U domain-containing protein [K27078]
- QO058_05290: molecular chaperone [K07346]
- QO058_05295: fimbria/pilus outer membrane usher protein [K07347]
- QO058_16605: Flp family type IVb pilin [K02651]
- QO058_22820: Flp family type IVb pilin [K02651]
- QO058_16620: type II and III secretion system protein family protein [K02280]
- QO058_30360: type II and III secretion system protein family protein [K02280]
- QO058_16635: CpaF family protein [K02283; EC 7.4.2.8]
- QO058_16640: type II secretion system F family protein [K12510]
- QO058_16645: type II secretion system F family protein [K12511]
- QO058_21755: pilus assembly protein TadG-related protein [K27080]
- QO058_21375: [protein-PII] uridylyltransferase [K00990; EC 2.7.7.59]
- QO058_00985: ATP-binding protein [K07708; EC 2.7.13.3]
- ntrC (QO058_00990): nitrogen regulation protein NR(I) [K07712]
- glnA (QO058_00870): type I glutamate--ammonia ligase [K01915; EC 6.3.1.2]
- QO058_00015: glutamine synthetase family protein [K01915; EC 6.3.1.2]
- QO058_00995: PAS domain-containing sensor histidine kinase [K13598; EC 2.7.13.3]
- QO058_01000: sigma-54 dependent transcriptional regulator [K13599]
- QO058_08035: acetyl-CoA acetyltransferase [K00626; EC 2.3.1.9]
- QO058_08525: acetyl-CoA C-acyltransferase [K00626; EC 2.3.1.9]
- QO058_13280: acetyl-CoA C-acetyltransferase [K00626; EC 2.3.1.9]
- QO058_22605: acetyl-CoA C-acetyltransferase [K00626; EC 2.3.1.9]
- bktB (QO058_27730): beta-ketothiolase BktB [K00626; EC 2.3.1.9]
- QO058_14805: dicarboxylate/amino acid:cation symporter [K11103]
- rpoN (QO058_21470): RNA polymerase factor sigma-54 [K03092]
- QO058_02690: histidine kinase dimerization/phosphoacceptor domain -containing protein [K00575; EC 2.1.1.80]
- QO058_06230: protein-glutamate O-methyltransferase CheR [K00575; EC 2.1.1.80]
- QO058_07125: protein-glutamate O-methyltransferase CheR [K00575; EC 2.1.1.80]
- QO058_11560: CheR family methyltransferase [K13924; EC 2.1.1.80, 3.1.1.61]
- QO058_00660: HAMP domain-containing protein [K03406]
- QO058_03915: methyl-accepting chemotaxis protein [K03406]
- QO058_04365: methyl-accepting chemotaxis protein [K03406]
- QO058_04370: methyl-accepting chemotaxis protein [K03406]
- QO058_06235: methyl-accepting chemotaxis protein [K03406]
- QO058_06265: methyl-accepting chemotaxis protein [K03406]
- QO058_06315: methyl-accepting chemotaxis protein [K03406]
- QO058_06780: methyl-accepting chemotaxis protein [K03406]
- QO058_07540: methyl-accepting chemotaxis protein [K03406]
- QO058_08245: HAMP domain-containing methyl-accepting chemotaxis protein [K03406]
- QO058_11845: methyl-accepting chemotaxis protein [K03406]
- QO058_16115: methyl-accepting chemotaxis protein [K03406]
- QO058_22850: methyl-accepting chemotaxis protein [K03406]
- QO058_24365: methyl-accepting chemotaxis protein [K03406]
- QO058_24705: methyl-accepting chemotaxis protein [K03406]
- QO058_25665: methyl-accepting chemotaxis protein [K03406]
- QO058_25920: methyl-accepting chemotaxis protein [K03406]
- QO058_16770: methyl-accepting chemotaxis protein [K03406]
- QO058_21770: methyl-accepting chemotaxis protein [K03406]
- QO058_21975: methyl-accepting chemotaxis protein [K03406]
- QO058_06240: chemotaxis protein CheW [K03408]
- QO058_07110: chemotaxis protein CheW [K03408]
- QO058_06245: chemotaxis protein CheA [K03407; EC 2.7.13.3]
- QO058_07105: chemotaxis protein CheW [K03407; EC 2.7.13.3]
- QO058_06215: response regulator [K03413]
- QO058_06250: response regulator [K03413]
- QO058_07115: response regulator [K03413]
- QO058_22645: response regulator [K03413]
- cheB (QO058_06220): chemotaxis-specific protein-glutamate methyltransferase CheB [K03412; EC 3.1.1.61, 3.5.1.44]
- QO058_25440: ATP-binding protein [K07716; EC 2.7.13.3]
- QO058_03050: PleD family two-component system response regulator [K02488; EC 2.7.7.65]
- QO058_23520: PAS domain-containing sensor histidine kinase [K11357; EC 2.7.13.3]
- QO058_03055: response regulator [K11443]
- QO058_04825: response regulator [K13587; EC 2.7.13.3]
- QO058_07100: histidine phosphotransferase family protein [K13588]
- QO058_07130: response regulator transcription factor [K13584]
- QO058_13095: response regulator [K13589]
- QO058_28070: TRAP transporter large permease [K11690]
- QO058_10960: sigma-54 dependent transcriptional regulator [K10943]
- QO058_14510: Crp/Fnr family transcriptional regulator [K10914]
- QO058_15295: Crp/Fnr family transcriptional regulator [K10914]
- QO058_21725: enoyl-CoA hydratase-related protein [K13816]
- QO058_28305: glutaminase [K01425; EC 3.5.1.2]
- QO058_16390: ActS/PrrB/RegB family redox-sensitive histidine kinase [K15011; EC 2.7.13.3]
- QO058_16385: ActR/PrrA/RegA family redox response regulator transcription factor [K15012]
- petA (QO058_06895): ubiquinol-cytochrome c reductase iron-sulfur subunit [K00411; EC 7.1.1.8]
- QO058_06885: cytochrome c1 [K00413]
- QO058_06890: cytochrome b/b6 [K00410]
- QO058_10915: cytochrome c family protein [K08738]
- QO058_11020: cytochrome c family protein [K08738]
- QO058_18110: c-type cytochrome [K08738]
- QO058_18565: cytochrome c family protein [K08738]
- QO058_21810: cytochrome c family protein [K08738]
- QO058_22495: c-type cytochrome [K08738]
- QO058_23120: cytochrome ubiquinol oxidase subunit I [K00425; EC 7.1.1.7]
- cydB (QO058_23115): cytochrome d ubiquinol oxidase subunit II [K00426; EC 7.1.1.7]
- QO058_03875: TolC family outer membrane protein [K12340]
- QO058_27270: polysaccharide biosynthesis/export family protein [K01991]
- QO058_28985: polysaccharide biosynthesis/export family protein [K01991]
- QO058_27275: GumC family protein [K16692; EC 2.7.10.3]
- QO058_13630: glycoside hydrolase family 5 protein [K01179; EC 3.2.1.4]

This pathway is Two-component system - Allobosea vestrisii.
KEGG pathway bves02020
Class: Environmental Information Processing > Signal transduction
